D-Amino acid metabolism - Paraurantiacibacter namhicola
KEGG pathway anh00470
Organism: Paraurantiacibacter namhicola (Prokaryotes > Bacteria > Alphaproteobacteria > Paraurantiacibacter)
The steps and any description are KEGG's general ones. This genome's genes are matched to them by orthology.
Class: Metabolism > Metabolism of other amino acids

## Reactions
2,5-Dioxopentanoate => 2-Oxoglutarate. 2,5-Dioxopentanoate + NADP+ + H2O <=> 2-Oxoglutarate + NADPH + H+ (R00264, EC 1.2.1.26). Catalysed by 2,5-dioxopentanoate dehydrogenase: A6F65_01019.
D-Arginine => 5-Guanidino-2-oxopentanoate. D-Arginine + Acceptor + H2O <=> 5-Guanidino-2-oxopentanoate + Ammonia + Reduced acceptor (R11018, EC 1.4.99.6). Catalysed by D-arginine dehydrogenase: hcnC (A6F65_02312).
L-Alanine <=> D-Alanine (R00401, EC 5.1.1.1). Catalysed by alanine racemase: alr (A6F65_01685).
D-Alanine => D-Alanyl-D-alanine. ATP + 2 D-Alanine <=> ADP + Orthophosphate + D-Alanyl-D-alanine (R01150, EC 6.3.2.4). Catalysed by D-alanine-D-alanine ligase: ddlB (A6F65_02258).
L-Aspartate <=> D-Aspartate (R00491, EC 5.1.1.13). Catalysed by aspartate racemase: A6F65_01212.
D-Glutamine => D-Glutamate. D-Glutamine + H2O <=> D-Glutamate + Ammonia (R01579, EC 3.5.1.2). Catalysed by phosphoribosylformylglycinamidine synthase subunit PurQ / glutaminase: purQ (A6F65_02085).
D-Glutamate => UDP-N-acetylmuramoyl-L-alanyl-D-glutamate. ATP + UDP-N-acetylmuramoyl-L-alanine + D-Glutamate <=> ADP + Orthophosphate + UDP-N-acetylmuramoyl-L-alanyl-D-glutamate (R02783, EC 6.3.2.9). Catalysed by UDP-N-acetylmuramoylalanine--D-glutamate ligase: murD (A6F65_02263).
L-Glutamate <=> D-Glutamate (R00260, EC 5.1.1.3). Catalysed by glutamate racemase: murI (A6F65_01922).
LL-2,6-Diaminoheptanedioate <=> meso-2,6-Diaminoheptanedioate (R02735, EC 5.1.1.7). Catalysed by diaminopimelate epimerase: dapF (A6F65_01952).
meso-2,6-Diaminoheptanedioate => L-Lysine. meso-2,6-Diaminoheptanedioate <=> L-Lysine + CO2 (R00451, EC 4.1.1.20). Catalysed by diaminopimelate decarboxylase: lysA (A6F65_01090), btrK (A6F65_01846).
